L-methionine biosynthesis via de novo pathway in Elsinoe australis

Class: Amino-acid biosynthesis. Proteins placed by automatic annotation (unreviewed entries).

Sub-pathway: L-homoserine from L-aspartate
Step 2 of 3: aspartate-semialdehyde dehydrogenase (EC 1.2.1.11). Genes: B9Z65_5012 (A0A2P7ZCU9)
  L-aspartate 4-semialdehyde + phosphate + NADP(+) = 4-phospho-L-aspartate + NADPH + H(+) [RHEA:24284]
Step 3 of 3: homoserine dehydrogenase (EC 1.1.1.3). Genes: B9Z65_4800 (A0A2P8A637)
  L-homoserine + NADP(+) = L-aspartate 4-semialdehyde + NADPH + H(+) [RHEA:15761]

Not placed at a step:
Other members. Genes: B9Z65_8860 (A0A2P7YEZ9)
